Organism: Sisymbrium irio
Source: PlantRegMap
Method: promoter scan with the factor's binding motif, no further support

Genes with the motif in their promoter (177):
676695180 676697326 676697348 676697986 676698006 676699020 676699426 676699796 676700814 676701326 676701754 676702086 676704688 676704910 676705174 676705384 676706446 676706492 676706498 676706710 676706932 676707010 676710308 676710532 676710882
676710908 676712246 676712828 676713528 676713772 676714610 676715162 676715334 676715902 676716058 676717018 676717466 676717776 676718322 676718790 676719982 676719984 676720612 676723146 676723922 676724388 676724738 676725938 676726036 676728698
676728942 676730342 676730712 676733618 676733658 676733872 676733970 676734578 676734908 676734910 676734970 676734972 676735452 676736024 676736054 676736236 676736440 676736464 676737922 676738074 676738338 676738494 676738810 676739180 676739594
676739596 676739900 676740480 676740794 676741506 676741620 676741844 676742242 676743506 676744430 676744996 676745126 676745262 676745506 676745528 676745890 676746296 676746882 676746888 676746930 676747518 676747890 676748572 676750452 676750880
676750904 676753238 676753622 676754510 676755270 676755720 676755746 676756454 676756988 676757928 676759824 676760214 676760544 676760882 676760896 676761064 676766116 676766680 676766966 676768232 676768266 676768444 676769720 676769960 676770268
676770812 676770988 676771060 676771108 676772898 676772906 676772952 676773000 676773562 676773598 676773864 676773898 676774572 676775092 676776368 676776512 676776808 676778226 676778274 676779134 676779716 676780630 676781216 676781428 676782268
676782462 676783178 676783574 676783848 676784866 676785622 676785686 676785714 676785716 676785754 676787106 676787126 676788382 676788480 676789234 676789592 676790644 676791182 676791580 676791582 676792324 676792468 676792470 676793398 676794434
676794762 676794998

Regulon: 676734844 targets
